Organism: Amnibacterium flavum. Proteins placed by automatic annotation (unreviewed entries).

Sub-pathway: 7,8-dihydroneopterin triphosphate from GTP
Step 1 of 1: GTP cyclohydrolase I (EC 3.5.4.16). Genes: folE (DDQ50_01440, A0A2V1HSA3)
  GTP + H2O = 7,8-dihydroneopterin 3'-triphosphate + formate + H(+) [RHEA:17473]

Pathway: 7,8-dihydroneopterin triphosphate biosynthesis (cofactor biosynthesis) in Amnibacterium flavum.
